Methylglyoxal degradation in Aureimonas jatrophae

Class: Secondary metabolite metabolism. Proteins placed by automatic annotation (unreviewed entries).

Sub-pathway: (R)-lactate from methylglyoxal
Step 2 of 2: hydroxyacylglutathione hydrolase (EC 3.1.2.6). Genes: gloB (SAMN05192530_10551, A0A1H0IAW0)
  an S-(2-hydroxyacyl)glutathione + H2O = a 2-hydroxy carboxylate + glutathione + H(+) [RHEA:21864]
